A KEGG organism pathway
Organism: Paracoccidioides brasiliensis (Eukaryotes > Fungi > Ascomycetes > Eurotiomycetes)
Derived from the reference map by orthology, which does not show that the pathway is active here.

Reaction sequence 1:
Step 1: UDP => dUDP. dUDP + Thioredoxin disulfide + H2O <=> Thioredoxin + UDP (R02018, EC 1.17.4.1). Catalysed by ribonucleoside-diphosphate reductase subunit M1: PADG_04510; ribonucleoside-diphosphate reductase subunit M2: PADG_05643.
Step 2: dUDP <=> dUTP. ATP + dUDP <=> ADP + dUTP (R02331, EC 2.7.4.6). Catalysed by nucleoside-diphosphate kinase: PADG_07524.
Step 3: dUTP => dUMP. dUTP + H2O <=> dUMP + Diphosphate (R02100, EC 3.6.1.23). Catalysed by dUTP diphosphatase: PADG_07782.
Step 4: dUMP => dTMP. dUMP + 5,10-Methylenetetrahydrofolate <=> Dihydrofolate + dTMP (R02101, EC 2.1.1.45). Catalysed by thymidylate synthase: PADG_08530.
Step 5: dTMP => dTDP. ATP + dTMP <=> ADP + dTDP (R02094, EC 2.7.4.9). Catalysed by dTMP kinase: PADG_07530.
Step 6: dTDP <=> dTTP. ATP + dTDP <=> ADP + dTTP (R02093, EC 2.7.4.6). Catalysed by nucleoside-diphosphate kinase: PADG_07524.

Reaction sequence 2:
Step 1: UMP <=> UDP. ATP + UMP <=> ADP + UDP (R00158, EC 2.7.4.14). Catalysed by UMP-CMP kinase: PADG_01159.
Step 2: UDP <=> UTP. ATP + UDP <=> ADP + UTP (R00156, EC 2.7.4.6). Catalysed by nucleoside-diphosphate kinase: PADG_07524.
Step 3: UTP => CTP. ATP + UTP + Ammonia <=> ADP + Orthophosphate + CTP (R00571, EC 6.3.4.2). Catalysed by CTP synthase: PADG_05812. Alternatively: ATP + UTP + L-Glutamine + H2O <=> ADP + Orthophosphate + CTP + L-Glutamate (R00573, EC 6.3.4.2). Catalysed by CTP synthase: PADG_05812.
Step 4: CTP <=> CDP. ATP + CDP <=> ADP + CTP (R00570, EC 2.7.4.6). Catalysed by nucleoside-diphosphate kinase: PADG_07524.

Reaction sequence 3:
Step 1: ADP => dADP. dADP + Thioredoxin disulfide + H2O <=> Thioredoxin + ADP (R02017, EC 1.17.4.1). Catalysed by ribonucleoside-diphosphate reductase subunit M1: PADG_04510; ribonucleoside-diphosphate reductase subunit M2: PADG_05643.
Step 2: dADP => dATP. ATP + dADP <=> ADP + dATP (R01137, EC 2.7.4.6). Catalysed by nucleoside-diphosphate kinase: PADG_07524.
Step 3: New starting compound: GDP => dGDP. dGDP + Thioredoxin disulfide + H2O <=> GDP + Thioredoxin (R02019, EC 1.17.4.1). Catalysed by ribonucleoside-diphosphate reductase subunit M1: PADG_04510; ribonucleoside-diphosphate reductase subunit M2: PADG_05643.
Step 4: dGDP => dGTP. ATP + dGDP <=> ADP + dGTP (R01857, EC 2.7.4.6). Catalysed by nucleoside-diphosphate kinase: PADG_07524.
Step 5: New starting compound: CDP => dCDP. dCDP + Thioredoxin disulfide + H2O <=> Thioredoxin + CDP (R02024, EC 1.17.4.1). Catalysed by ribonucleoside-diphosphate reductase subunit M1: PADG_04510; ribonucleoside-diphosphate reductase subunit M2: PADG_05643.
Step 6: dCDP <=> dCTP. ATP + dCDP <=> ADP + dCTP (R02326, EC 2.7.4.6). Catalysed by nucleoside-diphosphate kinase: PADG_07524.
Step 7: New starting compound: UDP => dUDP. Reaction R02018 (PADG_04510, PADG_05643), as in step 1 of reaction sequence 1.
Step 8: dUDP <=> dUTP. Reaction R02331 (PADG_07524), as in step 2 of reaction sequence 1.

Reaction sequence 4 (genes listed for only part of it):
Step 1: L-Glutamine => Carbamoyl phosphate. 2 ATP + L-Glutamine + HCO3- + H2O <=> 2 ADP + Orthophosphate + L-Glutamate + Carbamoyl phosphate (R00575, EC 6.3.5.5). Catalysed by carbamoyl-phosphate synthase large subunit: PADG_02443; carbamoyl-phosphate synthase small subunit: PADG_02281; carbamoyl-phosphate synthase / aspartate carbamoyltransferase: PADG_05071.
Step 2: Carbamoyl phosphate => N-Carbamoyl-L-aspartate. Carbamoyl phosphate + L-Aspartate <=> Orthophosphate + N-Carbamoyl-L-aspartate (R01397, EC 2.1.3.2). Catalysed by carbamoyl-phosphate synthase / aspartate carbamoyltransferase: PADG_05071.
Step 3: N-Carbamoyl-L-aspartate <=> (S)-Dihydroorotate. (S)-Dihydroorotate + H2O <=> N-Carbamoyl-L-aspartate (R01993, EC 3.5.2.3). Catalysed by dihydroorotase: PADG_07970.
Step 4: (S)-Dihydroorotate <=> Orotate. (S)-Dihydroorotate + Quinone <=> Orotate + Hydroquinone (R01868, EC 1.3.5.2). Catalysed by dihydroorotate dehydrogenase: PADG_01359.
Step 5: Orotate + 5-Phospho-alpha-D-ribose 1-diphosphate <=> Orotidine 5'-phosphate. Orotidine 5'-phosphate + Diphosphate <=> Orotate + 5-Phospho-alpha-D-ribose 1-diphosphate (R01870, EC 2.4.2.10). Catalysed by orotate phosphoribosyltransferase: PADG_03949.
Step 6: Orotidine 5'-phosphate => UMP. Reaction R00965. No gene is listed for this step.

Further reactions:
* 3-Oxopropanoate => 3-Hydroxypropanoate. 3-Hydroxypropanoate + NADP+ <=> 3-Oxopropanoate + NADPH + H+ (R09289, EC 1.1.1.-). Catalysed by 3-hydroxy acid dehydrogenase / malonic semialdehyde reductase: PADG_05492.
* Uracil => UMP. UMP + Diphosphate <=> Uracil + 5-Phospho-alpha-D-ribose 1-diphosphate (R00966, EC 2.4.2.9). Catalysed by uracil phosphoribosyltransferase: PADG_01100, PADG_05901.
* Uridine => UMP. ATP + Uridine <=> ADP + UMP (R00964, EC 2.7.1.48). Catalysed by uridine kinase: PADG_11922.
* Uracil <=> Pseudouridine 5'-phosphate. Uracil + D-Ribose 5-phosphate <=> Pseudouridine 5'-phosphate + H2O (R01055, EC 4.2.1.70). Catalysed by pseudouridylate synthase / pseudouridine kinase: PADG_03792.
* Uridine => UMP. UTP + Uridine <=> UDP + UMP (R00967). Catalysed by uridine kinase: PADG_11922.
* Uridine => UMP. GTP + Uridine <=> GDP + UMP (R00968, EC 2.7.1.48). Catalysed by uridine kinase: PADG_11922.
* Uridine => UMP. ITP + Uridine <=> IDP + UMP (R00970). Catalysed by uridine kinase: PADG_11922.
* Uridine => Uracil. Uridine + H2O <=> Uracil + D-Ribose (R01080, EC 3.2.2.3). Catalysed by uridine nucleosidase: PADG_01424.
* Uridine => UMP. dGTP + Uridine <=> dGDP + UMP (R01880). Catalysed by uridine kinase: PADG_11922.
* Uridine => UMP. dTTP + Uridine <=> dTDP + UMP (R02097). Catalysed by uridine kinase: PADG_11922.
* Uridine => UMP. dCTP + Uridine <=> dCDP + UMP (R02327). Catalysed by uridine kinase: PADG_11922.
* Uridine => UMP. dUTP + Uridine <=> dUDP + UMP (R02332). Catalysed by uridine kinase: PADG_11922.
* UDP => UMP. UDP + H2O <=> UMP + Orthophosphate (R00155, EC 3.6.1.5). Catalysed by Golgi apyrase: PADG_05467.
* dUMP => dUDP. ATP + dUMP <=> ADP + dUDP (R02098, EC 2.7.4.9). Catalysed by dTMP kinase: PADG_07530.
* dUMP => Deoxyuridine. dUMP + H2O <=> Deoxyuridine + Orthophosphate (R02102, EC 3.1.3.89). Catalysed by 5'-deoxynucleotidase: PADG_03244.
* dTMP => Thymidine. dTMP + H2O <=> Thymidine + Orthophosphate (R01569, EC 3.1.3.89). Catalysed by 5'-deoxynucleotidase: PADG_03244.
* dTDP => dTMP. dTDP + H2O <=> dTMP + Orthophosphate (R02092, EC 3.6.1.5). Catalysed by Golgi apyrase: PADG_05467.
* dTTP => dTDP. dTTP + H2O <=> dTDP + Orthophosphate (R02095, EC 3.6.1.5). Catalysed by Golgi apyrase: PADG_05467.
* dTTP => dTMP. dTTP + H2O <=> dTMP + Diphosphate (R11323, EC 3.6.1.-). Catalysed by nucleoside triphosphate pyrophosphatase: PADG_06763.
* UTP => UDP. UTP + H2O <=> UDP + Orthophosphate (R00159, EC 3.6.1.5). Catalysed by Golgi apyrase: PADG_05467.
* UTP => UMP. UTP + H2O <=> UMP + Diphosphate (R00662, EC 3.6.1.-). Catalysed by nucleoside triphosphate pyrophosphatase: PADG_06763.
* CTP => CMP. CTP + H2O <=> CMP + Diphosphate (R00515, EC 3.6.1.-). Catalysed by nucleoside triphosphate pyrophosphatase: PADG_06763.
* Cytosine => Uracil. Cytosine + H2O <=> Uracil + Ammonia (R00974, EC 3.5.4.1). Catalysed by cytosine/creatinine deaminase: PADG_04033.
* Cytidine => CMP. ATP + Cytidine <=> ADP + CMP (R00513, EC 2.7.1.48). Catalysed by uridine kinase: PADG_11922.
* Cytidine => CMP. UTP + Cytidine <=> UDP + CMP (R00516). Catalysed by uridine kinase: PADG_11922.
* CMP <=> CDP. ATP + CMP <=> ADP + CDP (R00512, EC 2.7.4.14). Catalysed by UMP-CMP kinase: PADG_01159.
* CDP => CMP. CDP + H2O <=> CMP + Orthophosphate (R00514, EC 3.6.1.5). Catalysed by Golgi apyrase: PADG_05467.
* dCMP => dUMP. dCMP + H2O <=> dUMP + Ammonia (R01663, EC 3.5.4.12). Catalysed by dCMP deaminase: PADG_07844.
* dCMP => Deoxycytidine. dCMP + H2O <=> Deoxycytidine + Orthophosphate (R01664, EC 3.1.3.89). Catalysed by 5'-deoxynucleotidase: PADG_03244.
* dCMP <=> dCDP. ATP + dCMP <=> ADP + dCDP (R01665, EC 2.7.4.14). Catalysed by UMP-CMP kinase: PADG_01159.
* 2'-Deoxy-5-hydroxymethylcytidine-5'-diphosphate => 2'-Deoxy-5-hydroxymethylcytidine-5'-triphosphate. 2'-Deoxy-5-hydroxymethylcytidine-5'-diphosphate + ATP <=> 2'-Deoxy-5-hydroxymethylcytidine-5'-triphosphate + ADP (R00139, EC 2.7.4.6). Catalysed by nucleoside-diphosphate kinase: PADG_07524.
* Deoxycytidine => Deoxyuridine. Deoxycytidine + H2O <=> Deoxyuridine + Ammonia (R02485, EC 3.5.4.5). Catalysed by cytidine deaminase: PADG_00026.
* Cytidine => CMP. GTP + Cytidine <=> GDP + CMP (R00517, EC 2.7.1.48). Catalysed by uridine kinase: PADG_11922.
* Cytidine => CMP. dATP + Cytidine <=> dADP + CMP (R01548). Catalysed by uridine kinase: PADG_11922.
* Cytidine => Uridine. Cytidine + H2O <=> Uridine + Ammonia (R01878, EC 3.5.4.5). Catalysed by cytidine deaminase: PADG_00026.
* Cytidine => CMP. dGTP + Cytidine <=> dGDP + CMP (R02091). Catalysed by uridine kinase: PADG_11922.
* Cytidine => CMP. dCTP + Cytidine <=> dCDP + CMP (R02371). Catalysed by uridine kinase: PADG_11922.
* Cytidine => CMP. dUTP + Cytidine <=> dUDP + CMP (R02372). Catalysed by uridine kinase: PADG_11922.
* CTP => CDP. CTP + H2O <=> CDP + Orthophosphate (R00569, EC 3.6.1.5). Catalysed by Golgi apyrase: PADG_05467.
* 5-Methylcytosine => Thymine. 5-Methylcytosine + H2O <=> Thymine + Ammonia (R01411, EC 3.5.4.1). Catalysed by cytosine/creatinine deaminase: PADG_04033.
* Pseudouridine => Pseudouridine 5'-phosphate. ATP + Pseudouridine <=> ADP + Pseudouridine 5'-phosphate (R03315, EC 2.7.1.83). Catalysed by pseudouridylate synthase / pseudouridine kinase: PADG_03792.

This pathway is Pyrimidine metabolism - Paracoccidioides brasiliensis.
KEGG pathway pbn00240
Class: Metabolism > Nucleotide metabolism

Modules complete in this genome:
* Pyrimidine ribonucleotide biosynthesis, UMP => UDP/UTP,CDP/CTP (M00052)
* Deoxyribonucleotide biosynthesis, ADP/GDP/CDP/UDP => dATP/dGTP/dCTP/dUTP (M00053)
* Pyrimidine deoxyribonucleotide biosynthesis, UDP => dTTP (M00938)
